L-tryptophan biosynthesis in Nocardioides glacieisoli

Class: Amino-acid biosynthesis. Proteins placed by automatic annotation (unreviewed entries).

Sub-pathway: L-tryptophan from chorismate
Step 2 of 5: anthranilate phosphoribosyltransferase (EC 2.4.2.18). Genes: trpD (EUA06_01935, A0A4Q2S3X7)
  N-(5-phospho-beta-D-ribosyl)anthranilate + diphosphate = 5-phospho-alpha-D-ribose 1-diphosphate + anthranilate [RHEA:11768]
Step 4 of 5: indole-3-glycerol-phosphate synthase (EC 4.1.1.48). Genes: trpC (EUA06_11510, A0A4Q2RSY4)
  1-(2-carboxyphenylamino)-1-deoxy-D-ribulose 5-phosphate + H(+) = (1S,2R)-1-C-(indol-3-yl)glycerol 3-phosphate + CO2 + H2O [RHEA:23476]
Step 5 of 5: tryptophan synthase (EC 4.2.1.20). Genes: trpA (EUA06_11500, A0A4Q2RPU7), trpB (EUA06_11505, A0A4Q2RQE6)
  (1S,2R)-1-C-(indol-3-yl)glycerol 3-phosphate + L-serine = D-glyceraldehyde 3-phosphate + L-tryptophan + H2O [RHEA:10532]
